MapMan bin: RNA biosynthesis > RNA polymerase III-dependent transcription > transcription factor (TFIIIa)
Species: Solanum lycopersicum
Database: MapMan bin assignment (PLAZA 5.0)
Identifier: 15.4.2
Parent bin: RNA biosynthesis > RNA polymerase III-dependent transcription

Genes assigned to this bin (1):
- TFIIIA (transcription factor IIIA)
